Path2Models BMID000000141765: Biotin metabolism
Organism: Pseudoalteromonas sp. (strain SM9913)
16 reactions and 16 genes.
The model assigns no subsystems; reactions are grouped by the KEGG pathway of their KEGG reaction, so a group may be only a fragment of its pathway. Arrows are two-way because the pipeline did not curate directions.

1. Biotinyl-5'-AMP:apo-[carboxylase] ligase (AMP-forming) (MNXR48741_i), EC 6.3.4.10, 6.3.4.11, 6.3.4.15, 6.3.4.9
   H(+) + AMP + Holo-[carboxylase] ⇌ biotinyl-5'-AMP + Apo-[carboxylase]  (intracellular)
   Genes: PSM_A3012

2. biotin:CoA ligase (AMP-forming) (MNXR934_i), EC 6.2.1.11, 6.3.4.10, 6.3.4.11, 6.3.4.15, 6.3.4.9
   H(+) + ATP + biotin ⇌ diphosphate(3-) + biotinyl-5'-AMP  (intracellular)
   Genes: PSM_A3012

3. 6-Carboxyhyxanoate:CoA ligase (AMP-forming) (MNXR1141_i), EC 6.2.1.14
   diphosphate(3-) + AMP + pimeloyl-CoA(5-) ⇌ CoA + pimelate(2-) + ATP  (intracellular)
   Genes: MetaCyc_GH93_1599_MONOMER

4. 7,8-Diaminononanoate:carbon-dioxide cyclo-ligase (MNXR1455_i), EC 6.3.3.3
   3 H(+) + dethiobiotin(1-) + ADP + phosphate ⇌ 7,8-diaminononanoate cation + CO(2) + ATP  (intracellular)
   Genes: PSM_A1575 or MetaCyc_GH93_1597_MONOMER

5. 6-Carboxyhexanoyl-CoA:L-alanine C-carboxyhexanoyltransferase (decarboxylating) (MNXR733_i), EC 2.3.1.47
   H(+) + L-alanine zwitterion + pimeloyl-CoA(5-) ⇌ 8-amino-7-oxononanoic acid zwitterion + CoA + CO(2)  (intracellular)
   Genes: PSM_A1577 or MetaCyc_GH93_1599_MONOMER

6. S-Adenosyl-L-methionine:8-amino-7-oxononanoate aminotransferase (MNXR700_i), EC 2.6.1.62
   8-amino-7-oxononanoic acid zwitterion + S-adenosyl-L-methionine ⇌ 7,8-diaminononanoate cation + S-adenosyl-4-methylthio-2-oxobutanoate  (intracellular)
   Genes: PSM_A1579 or MetaCyc_GH93_1601_MONOMER

7. RXN-11484.c (MNXR61376_i), EC 2.3.1.47
   8-amino-7-oxononanoic acid zwitterion + CO(2) + holo-[acyl-carrier protein] ⇌ Pimelyl-[acyl-carrier protein] + L-alanine zwitterion  (intracellular)
   Genes: PSM_A1577

8. pimelyl-[acyl-carrier protein] methyl ester hydrolase (MNXR9407_i), EC 3.1.1.85
   Pimelyl-[acyl-carrier protein] + methanol ⇌ Pimelyl-[acyl-carrier protein] methyl ester + H2O  (intracellular)
   Genes: PSM_A2944

9. glutaryl-[acp]-methyl-ester:malonyl-[acyl-carrier protein] C-acyltransferase (decarboxylating) (MNXR61371_i), EC 2.3.1.179, 2.3.1.41
   CO(2) + holo-[acyl-carrier protein] + 3-Ketopimeloyl-[acp] methyl ester ⇌ carboxyacetyl-[acyl-carrier protein] + Glutaryl-[acp] methyl ester  (intracellular)
   Genes: PSM_A2145 or PSM_A1253

10. S-adenosyl-L-methionine:malonyl-CoA O-methyltransferase (MNXR61181_i), EC 2.1.1.197
   H(+) + S-adenosyl-L-homocysteine + Malonyl-[acp] methyl ester ⇌ S-adenosyl-L-methionine + carboxyacetyl-[acyl-carrier protein]  (intracellular)
   Genes: PSM_A1576

11. dethiobiotin:sulfur sulfurtransferase (MNXR59220_i), EC 2.8.1.6
   2 H(+) + dethiobiotin(1-) + 2 S-adenosyl-L-methionine + 2 e(-) + a sulfur acceptor ⇌ biotin + 2 5'-deoxyadenosine + 2 L-methionine zwitterion  (intracellular)
   Genes: PSM_A1578

12. malonyl-[acyl-carrier protein]-methyl-ester:malonyl-[acyl-carrier protein] C-acyltransferase (MNXR61367_i), EC 2.3.1.179, 2.3.1.41
   CO(2) + holo-[acyl-carrier protein] + 3-Ketoglutaryl-[acp] methyl ester ⇌ carboxyacetyl-[acyl-carrier protein] + Malonyl-[acp] methyl ester  (intracellular)
   Genes: PSM_A2145 or PSM_A1253

13. 3-hydroxyglutaryl-[acp]-methyl-ester:NADP+ oxidoreductase (MNXR61368_i), EC 1.1.1.100
   H(+) + NADPH + 3-Ketoglutaryl-[acp] methyl ester ⇌ NADP(+) + 3-Hydroxyglutaryl-[acp] methyl ester  (intracellular)
   Genes: PSM_A0446 or PSM_A1251 or PSM_A1505

14. 3-hydroxyglutaryl-[acp]-methyl-ester hydro-lyase (MNXR61369_i), EC 4.2.1.59
   H2O + Enoylglutaryl-[acp] methyl ester ⇌ 3-Hydroxyglutaryl-[acp] methyl ester  (intracellular)
   Genes: PSM_A2088

15. 3-hydroxypimeloyl-[acp]-methyl-ester:NADP+ oxidoreductase (MNXR61372_i), EC 1.1.1.100
   H(+) + NADPH + 3-Ketopimeloyl-[acp] methyl ester ⇌ NADP(+) + 3-Hydroxypimeloyl-[acp] methyl ester  (intracellular)
   Genes: PSM_A0446 or PSM_A1251 or PSM_A1505

16. 3-hydroxypimeloyl-[acp]-methyl-ester hydro-lyase (MNXR61373_i), EC 4.2.1.59
   H2O + Enoylpimeloyl-[acp] methyl ester ⇌ 3-Hydroxypimeloyl-[acp] methyl ester  (intracellular)
   Genes: PSM_A2088

Genes: PSM_A3012, PSM_A1578, PSM_A1575, MetaCyc_GH93_1597_MONOMER, PSM_A1579, MetaCyc_GH93_1601_MONOMER, PSM_A1577, MetaCyc_GH93_1599_MONOMER, PSM_A2944, PSM_A1576, PSM_A0446, PSM_A1251, PSM_A1505, PSM_A2088, PSM_A2145, PSM_A1253